Organism: Humulus lupulus var. lupulus

Inferred computationally, by protein orthology, from the curated rice pathway; names of forms and residue numbers follow that pathway's proteins.

Steps in order:

1. GDP-mannose 4,6-dehydratase
GDP-Man [cytosol] → H2O [cytosol] + GDP-4-dehydro-6-deoxy-D-mannose [cytoplasm]
Catalysed by: GDP-mannose 4,6-dehydratase [Golgi membrane], GDP-mannose 4,6-dehydratase activity (EC 4.2.1.47)
Where:
  GDP-Man = GDP-alpha-D-mannose(2-)
  GDP-4-dehydro-6-deoxy-D-mannose = GDP-4-dehydro-6-deoxy-alpha-D-mannose
  GDP-mannose 4,6-dehydratase = any of Homologues of UDP-glucuronate 4-epimerase (LOC_OS09G32670.1), HUMLU_pri_000078F.g24.t1, HUMLU_pri_004663F.g34.t1, Homologues of NAD dependent epimerase/dehydratase family domain containing protein (LOC_OS03G16980.1), HUMLU_pri_000048F.g25.t2
  Homologues of UDP-glucuronate 4-epimerase (LOC_OS09G32670.1) = any of HUMLU_pri_004433F.g13.t1, HUMLU_pri_002291F.g14.t1, HUMLU_pri_004886F.g18.t1, HUMLU_pri_000603F.g34.t1, HUMLU_pri_001299F.g13.t1
  Homologues of NAD dependent epimerase/dehydratase family domain containing protein (LOC_OS03G16980.1) = any of HUMLU_pri_001376F.g12.t1, HUMLU_pri_000105F.g8.t1, HUMLU_pri_000666F.g24.t2
Next: step 2

2. GDP-L-fucose synthase
NADPH [cytosol] + GDP-4-dehydro-6-deoxy-D-mannose [cytoplasm] → NADP+ [cytosol] + GDP-Fuc [cytosol]
Catalysed by: HUMLU_pri_000959F.g2.t1 [cytosol], GDP-L-fucose synthase activity (EC 1.1.1.271)
Where:
  GDP-Fuc = GDP-L-fucose

Genes (12): HUMLU_pri_000048F.g25.t2, HUMLU_pri_000078F.g24.t1, HUMLU_pri_000105F.g8.t1, HUMLU_pri_000603F.g34.t1, HUMLU_pri_000666F.g24.t2, HUMLU_pri_000959F.g2.t1, HUMLU_pri_001299F.g13.t1, HUMLU_pri_001376F.g12.t1, HUMLU_pri_002291F.g14.t1, HUMLU_pri_004433F.g13.t1, HUMLU_pri_004663F.g34.t1, HUMLU_pri_004886F.g18.t1

Pathway: GDP-L-fucose biosynthesis I (from GDP-D-mannose)
Plant Reactome R-HLP-1119620

Parent pathway: Carbohydrate metabolism